MapMan bin: Vesicle trafficking > endocytic trafficking > Retromer-mediated protein recycling > BLOC-1 regulatory complex > component BLOS2
Species: Triticum dicoccoides
Database: MapMan bin assignment (PLAZA 5.0)
Identifier: 22.4.2.4.2
Parent bin: Vesicle trafficking > endocytic trafficking > Retromer-mediated protein recycling > BLOC-1 regulatory complex

Genes assigned to this bin (2):
- TRIDC6AG024520
- TRIDC6BG029800
